EMBL GEMs Marinobacter salarius R9SW1: Pentose phosphate pathway
Organism: Marinobacter salarius R9SW1
8 reactions and 5 genes.
The model file names no subsystems; reactions are grouped by the subsystem or pathway that their identifiers have in BiGG, VMH, KEGG or MetaCyc, so a group may be only a fragment of its pathway.

1. Glucose 6-phosphate dehydrogenase, EC 1.1.1.49
   D-Glucose 6-phosphate + NADP+ ⇌ 6-phospho-D-glucono-1,5-lactone + H+ + NADPH  (cytosol)
   Genes: WP_041335525.1

2. 6-phosphogluconolactonase, EC 3.1.1.31
   6-phospho-D-glucono-1,5-lactone + H2O → 6-Phospho-D-gluconate + H+  (cytosol)
   Genes: WP_082040657.1

3. Glucose 6 phosphate isomerase, EC 5.3.1.9
   D-Glucose 6-phosphate ⇌ Beta D glucose 6 phosphate  (cytosol)
   Genes: WP_041334873.1

4. Beta-D-Glucose-6-phosphate NADP+ 1-oxoreductase, EC 1.1.1.49
   NADP+ + Beta D glucose 6 phosphate → 6-phospho-D-glucono-1,5-lactone + H+ + NADPH  (cytosol)
   Genes: WP_041335525.1

5. Ribose-5-phosphate isomerase, EC 5.3.1.6
   Alpha-D-Ribose 5-phosphate ⇌ D-Ribulose 5-phosphate  (cytosol)
   Genes: WP_036210524.1

6. Ribulose 5-phosphate 3-epimerase, EC 5.1.3.1
   D-Ribulose 5-phosphate ⇌ D-Xylulose 5-phosphate  (cytosol)

7. Transketolase, EC 2.2.1.1
   Alpha-D-Ribose 5-phosphate + D-Xylulose 5-phosphate ⇌ Glyceraldehyde 3-phosphate + Sedoheptulose 7-phosphate  (cytosol)

8. Transaldolase, EC 2.2.1.2
   Glyceraldehyde 3-phosphate + Sedoheptulose 7-phosphate ⇌ D-Erythrose 4-phosphate + D-Fructose 6-phosphate  (cytosol)
   Genes: WP_041333738.1